A KEGG organism pathway
Organism: Pan paniscus (bonobo) (Eukaryotes > Animals > Mammals > Primates)
Derived from the reference map by orthology, which does not show that the pathway is active here.

Interactions and regulation (reference wiring, genes placed by orthology):
* NGF activates NTRK1 and NGFR by binding.
* NTRK1 activates KIDINS220, SH2B2/100987922 [SH2B], SH2B3/SH2B1, SHC1 group (SHC1, SHC2, SHC3, SHC4) and IRS1 by phosphorylation.
* NTRK1 activates FRS2 and PLCG1/PLCG2.
* NTRK1 binds GRB2, ABL1 and MATK.
* FRS2 binds CRKL/CRK.
* CRKL/CRK binds RAPGEF1.
* RAPGEF1 activates RAP1A/RAP1B.
* RAP1A/RAP1B activates BRAF.
* BRAF activates MAP2K1/MAP2K2/100988437 [MAP2K2].
* MAP2K1/MAP2K2/100988437 [MAP2K2] activates MAPK3/MAPK1 by phosphorylation.
* MAPK3/MAPK1 activates RPS6KA6 group (RPS6KA6, RPS6KA1, RPS6KA2, RPS6KA3) and RPS6KA5 by phosphorylation.
* MAPK3/MAPK1 inhibits HRAS/KRAS/NRAS by phosphorylation.
* HRAS/KRAS/NRAS activates RAF1/BRAF and PIK3R2 group (PIK3R2, PIK3R3, PIK3R1, PIK3CD, PIK3CB, PIK3CA).
* HRAS/KRAS/NRAS indirectly activates MAP3K3.
* HRAS/KRAS/NRAS indirectly activates MAPK11 group (MAPK11, MAPK12, MAPK13, MAPK14) by phosphorylation.
* MAP3K3 activates MAP2K5 by phosphorylation.
* MAP2K5 activates MAPK7 by phosphorylation.
* MAPK7 activates RPS6KA6 group by phosphorylation.
* RPS6KA6 group activates ATF4/100980724 [ATF4] by phosphorylation.
* RPS6KA6 group inhibits HRAS/KRAS/NRAS by phosphorylation.
* ATF4/100980724 [ATF4] induces expression of BCL2.
* RAF1/BRAF activates MAP2K1/MAP2K2/100988437 [MAP2K2] by phosphorylation.
* MAPK11 group activates MAPKAPK2 by phosphorylation.
* MAPKAPK2 activates ATF4/100980724 [ATF4].
* PIK3R2 group activates AKT3/AKT1/AKT2 and PDPK1/100971139 [PDPK1] via Phosphatidylinositol-3,4,5-trisphosphate.
* PDPK1/100971139 [PDPK1] activates AKT3/AKT1/AKT2.
* AKT3/AKT1/AKT2 indirectly phosphorylates NFKBIB/NFKBIA/NFKBIE.
* AKT3/AKT1/AKT2 inhibits FOXO3, BAD and GSK3B by phosphorylation.
* FOXO3 induces expression of FASLG.
* NFKBIB/NFKBIA/NFKBIE dissociates from NFKB1/RELA.
* RPS6KA5 activates ATF4/100980724 [ATF4] by phosphorylation.
* KIDINS220 binds CRKL/CRK.
* SH2B3/SH2B1 binds GRB2.
* GRB2 binds SOS1/SOS2 and PTPN11/100967833 [PTPN11].
* PTPN11/100967833 [PTPN11] binds PIK3R2 group.
* SOS1/SOS2 activates HRAS/KRAS/NRAS.
* SH2B2/100987922 [SH2B] binds GRB2.
* IRS1 activates PIK3R2 group.
* SHC1 group binds GAB1 and GRB2.
* GAB1 binds PIK3R2 group.
* PLCG1/PLCG2 activates PRKCD via Diacylglycerol.
* PLCG1/PLCG2 activates CALM1 group (CALM1, CALM3, CALML6, CALM2, CALML5, CALML3, CALML4, 100976055 [CALM]) via Calcium cation.
* CALM1 group activates CAMK2A group (CAMK2A, CAMK2G, CAMK2D, CAMK2B, CAMK4).
* CAMK2A group indirectly activates ATF4/100980724 [ATF4].
* PRKCD activates MAP2K1/MAP2K2/100988437 [MAP2K2].
* NGFR binds ARHGDIB/ARHGDIA/ARHGDIG, PRDM4, MAGED1, TRAF6, ZNF274, RIPK2, IRAK1 group (IRAK1, IRAK2, IRAK3, IRAK4) and SORT1.
* NGFR inhibits RHOA.
* NGFR activates CDC42/100993131 [CDC42], RAC1/100989777 [RAC1] and BEX3.
* NGFR inhibits PIK3R2 group via N-Acylsphingosine.
* ARHGDIB/ARHGDIA/ARHGDIG activates RHOA.
* TRAF6 ubiquitinates ZNF274.
* TRAF6 activates MAPK8/MAPK10/MAPK9.
* MAPK8/MAPK10/MAPK9 activates JUN and TP53.
* TP53 activates BAX.
* BEX3 binds YWHAE/100978515 [YWHAE].
* RAC1/100989777 [RAC1] activates MAP3K1 and MAP3K5.
* MAP3K5 activates MAP2K7.
* MAP2K7 activates MAPK8/MAPK10/MAPK9.
* MAP3K1 activates MAP2K7.
* CDC42/100993131 [CDC42] activates MAP3K1 and MAP3K5.
* BDNF activates NTRK2 and NGFR by binding.
* NTRK2 activates SH2B2/100987922 [SH2B], SH2B3/SH2B1, SHC1 group and IRS1 by phosphorylation.
* NTRK2 binds GRB2, ABL1 and MATK.
* NTRK2 activates PLCG1/PLCG2.
* NTF4/100986199 [NTF4] activates NTRK2 and NGFR by binding.
* NTF3 activates NTRK1, NTRK2, NTRK3 and NGFR by binding.
* NTRK3 activates SH2B2/100987922 [SH2B], SH2B3/SH2B1, SHC1 group and IRS1 by phosphorylation.
* NTRK3 binds GRB2, ABL1 and MATK.
* NTRK3 activates PLCG1/PLCG2.
* TP73 inhibits TP53.
* The complex of IRAK1 group + TRAF6 indirectly activates IKBKB.
* IKBKB phosphorylates NFKBIB/NFKBIA/NFKBIE.

Genes:
* PIK3CD (100989732): phosphatidylinositol 4,5-bisphosphate 3-kinase catalytic subunit delta isoform isoform X1 [K00922; EC 2.7.1.153]
* PIK3CB (100990108): phosphatidylinositol 4,5-bisphosphate 3-kinase catalytic subunit beta isoform isoform X1 [K00922; EC 2.7.1.153]
* PIK3CA (100990828): phosphatidylinositol 4,5-bisphosphate 3-kinase catalytic subunit alpha isoform [K00922; EC 2.7.1.153]
* PLCG1 (100995010): 1-phosphatidylinositol 4,5-bisphosphate phosphodiesterase gamma-1 isoform X3 [K01116; EC 3.1.4.11]
* BAD (100988665): bcl2-associated agonist of cell death [K02158]
* BAX (100991820): apoptosis regulator BAX isoform X3 [K02159]
* BCL2 (100992951): apoptosis regulator Bcl-2 [K02161]
* CALM1 (100968473): calmodulin-1 isoform X2 [K02183]
* 100976055: calmodulin-2-like [K02183]
* CALM3 (100977014): calmodulin-3 [K02183]
* CALML6 (100979074): calmodulin-like protein 6 [K02183]
* CALM2 (100980454): calmodulin-2 isoform X1 [K02183]
* CALML5 (100990459): calmodulin-like protein 5 [K02183]
* CALML3 (100990795): calmodulin-like protein 3 [K02183]
* CALML4 (100996176): calmodulin-like protein 4 isoform X1 [K02183]
* NFKB1 (100979341): nuclear factor NF-kappa-B p105 subunit isoform X1 [K02580]
* NFKBIB (100980612): NF-kappa-B inhibitor beta isoform X1 [K02581]
* NGF (100995667): beta-nerve growth factor [K02582]
* NGFR (100969001): tumor necrosis factor receptor superfamily member 16 [K02583]
* PIK3R2 (100969981): phosphatidylinositol 3-kinase regulatory subunit beta [K02649]
* PIK3R3 (100986080): phosphatidylinositol 3-kinase regulatory subunit gamma isoform X2 [K02649]
* PIK3R1 (100994315): phosphatidylinositol 3-kinase regulatory subunit alpha isoform X1 [K02649]
* HRAS (100993386): GTPase HRas isoform X1 [K02833]
* GSK3B (100972306): glycogen synthase kinase-3 beta isoform X2 [K03083; EC 2.7.11.26]
* SOS1 (100972953): son of sevenless homolog 1 isoform X1 [K03099]
* SOS2 (100980038): LOW QUALITY PROTEIN: son of sevenless homolog 2 [K03099]
* TRAF6 (100983960): TNF receptor-associated factor 6 [K03175; EC 2.3.2.27]
* NTRK1 (129397852): high affinity nerve growth factor receptor isoform X1 [K03176; EC 2.7.10.1]
* RAP1A (100980934): ras-related protein Rap-1A [K04353]
* BDNF (100983866): brain-derived neurotrophic factor isoform X3 [K04355]
* NTF3 (100985907): neurotrophin-3 [K04356]
* NTRK2 (100994887): BDNF/NT-3 growth factors receptor isoform X1 [K04360; EC 2.7.10.1]
* GRB2 (100993451): growth factor receptor-bound protein 2 [K04364]
* BRAF (100971666): serine/threonine-protein kinase B-raf isoform X1 [K04365; EC 2.7.11.1]
* RAF1 (100972902): RAF proto-oncogene serine/threonine-protein kinase isoform X1 [K04366; EC 2.7.11.1]
* MAP2K1 (100988422): dual specificity mitogen-activated protein kinase kinase 1 [K04368; EC 2.7.12.2]
* MAP2K2 (100977025): dual specificity mitogen-activated protein kinase kinase 2 isoform X3 [K04369; EC 2.7.12.2]
* 100988437: dual specificity mitogen-activated protein kinase kinase 2-like [K04369; EC 2.7.12.2]
* MAPK3 (100979542): mitogen-activated protein kinase 3 isoform X1 [K04371; EC 2.7.11.24]
* MAPK1 (100995567): mitogen-activated protein kinase 1 [K04371; EC 2.7.11.24]
* RPS6KA6 (100967605): ribosomal protein S6 kinase alpha-6 isoform X2 [K04373; EC 2.7.11.1]
* RPS6KA1 (100970504): ribosomal protein S6 kinase alpha-1 isoform X1 [K04373; EC 2.7.11.1]
* RPS6KA2 (100971242): ribosomal protein S6 kinase alpha-2 isoform X3 [K04373; EC 2.7.11.1]
* RPS6KA3 (100986115): ribosomal protein S6 kinase alpha-3 isoform X5 [K04373; EC 2.7.11.1]
* 100980724: cyclic AMP-dependent transcription factor ATF-4-like [K04374]
* ATF4 (100988487): cyclic AMP-dependent transcription factor ATF-4 [K04374]
* FASLG (100970360): tumor necrosis factor ligand superfamily member 6 [K04389]
* RAC1 (100976112): ras-related C3 botulinum toxin substrate 1 isoform X2 [K04392]
* 100989777: ras-related C3 botulinum toxin substrate 1 [K04392]
* CDC42 (100990246): cell division control protein 42 homolog isoform X3 [K04393]
* 100993131: cell division control protein 42 homolog [K04393]
* MAP3K1 (100994796): mitogen-activated protein kinase kinase kinase 1 [K04416; EC 2.7.11.25]
* MAP3K3 (100969705): mitogen-activated protein kinase kinase kinase 3 isoform X1 [K04421; EC 2.7.11.25]
* MAP3K5 (100991014): mitogen-activated protein kinase kinase kinase 5 isoform X2 [K04426; EC 2.7.11.25]
* MAP2K7 (100989537): dual specificity mitogen-activated protein kinase kinase 7 isoform X1 [K04431; EC 2.7.12.2]
* CRKL (100973798): crk-like protein [K04438]
* CRK (100976587): adapter molecule crk isoform X1 [K04438]
* MAPK8 (100982480): mitogen-activated protein kinase 8 isoform X1 [K04440; EC 2.7.11.24]
* MAPK10 (100984173): mitogen-activated protein kinase 10 isoform X5 [K04440; EC 2.7.11.24]
* MAPK9 (100990080): mitogen-activated protein kinase 9 isoform X1 [K04440; EC 2.7.11.24]
* MAPK11 (100980937): mitogen-activated protein kinase 11 isoform X1 [K04441; EC 2.7.11.24]
* MAPK12 (100981268): mitogen-activated protein kinase 12 isoform X1 [K04441; EC 2.7.11.24]
* MAPK13 (100982544): mitogen-activated protein kinase 13 isoform X4 [K04441; EC 2.7.11.24]
* MAPK14 (100983649): mitogen-activated protein kinase 14 isoform X4 [K04441; EC 2.7.11.24]
* MAPKAPK2 (100968858): MAP kinase-activated protein kinase 2 [K04443; EC 2.7.11.1]
* RPS6KA5 (100971222): ribosomal protein S6 kinase alpha-5 isoform X1 [K04445; EC 2.7.11.1]
* JUN (100980908): transcription factor Jun [K04448]
* TP53 (100973941): cellular tumor antigen p53 isoform X2 [K04451]
* AKT3 (100969217): RAC-gamma serine/threonine-protein kinase isoform X3 [K04456; EC 2.7.11.1]
* AKT1 (100969444): RAC-alpha serine/threonine-protein kinase [K04456; EC 2.7.11.1]
* AKT2 (100991804): RAC-beta serine/threonine-protein kinase isoform X1 [K04456; EC 2.7.11.1]
* MAP2K5 (100994910): dual specificity mitogen-activated protein kinase kinase 5 isoform X11 [K04463; EC 2.7.12.2]
* MAPK7 (100967254): mitogen-activated protein kinase 7 isoform X2 [K04464; EC 2.7.11.24]
* PSEN1 (100969213): presenilin-1 isoform X1 [K04505; EC 3.4.23.-]
* RHOA (100995642): transforming protein RhoA isoform X1 [K04513]
* CAMK2A (100973727): calcium/calmodulin-dependent protein kinase type II subunit alpha isoform X3 [K04515; EC 2.7.11.17]
* CAMK2G (100982179): calcium/calmodulin-dependent protein kinase type II subunit gamma isoform X1 [K04515; EC 2.7.11.17]
* CAMK2D (100983859): calcium/calmodulin-dependent protein kinase type II subunit delta isoform X24 [K04515; EC 2.7.11.17]
* CAMK2B (100986246): calcium/calmodulin-dependent protein kinase type II subunit beta isoform X1 [K04515; EC 2.7.11.17]
* PSEN2 (100975191): presenilin-2 isoform X1 [K04522; EC 3.4.23.-]
* IRAK1 (100981891): interleukin-1 receptor-associated kinase 1 isoform X2 [K04730; EC 2.7.11.1]
* IRAK2 (100986617): interleukin-1 receptor-associated kinase-like 2 isoform X1 [K04731; EC 2.7.11.1]
* IRAK3 (100983022): interleukin-1 receptor-associated kinase 3 isoform X1 [K04732; EC 2.7.11.1]
* IRAK4 (100968191): interleukin-1 receptor-associated kinase 4 isoform X1 [K04733; EC 2.7.11.1]
* NFKBIA (100972867): NF-kappa-B inhibitor alpha [K04734]
* RELA (100988429): transcription factor p65 isoform X1 [K04735]
* NTRK3 (100994282): NT-3 growth factor receptor isoform X5 [K05101; EC 2.7.10.1]
* PLCG2 (100984694): 1-phosphatidylinositol 4,5-bisphosphate phosphodiesterase gamma-2 isoform X1 [K05859; EC 3.1.4.11]
* CAMK4 (100970371): calcium/calmodulin-dependent protein kinase type IV [K05869; EC 2.7.11.17]
* NFKBIE (100975775): NFKB inhibitor epsilon [K05872]
* PRKCD (100978487): protein kinase C delta type [K06068; EC 2.7.11.13]
* 100971139: LOW QUALITY PROTEIN: putative 3-phosphoinositide-dependent protein kinase 2 [K06276; EC 2.7.11.1]
* PDPK1 (100981220): 3-phosphoinositide-dependent protein kinase 1 isoform X1 [K06276; EC 2.7.11.1]
* RAPGEF1 (100972192): rap guanine nucleotide exchange factor 1 isoform X11 [K06277]
* SHC1 (100993361): SHC-transforming protein 1 isoform X9 [K06279]
* ABL1 (100994981): tyrosine-protein kinase ABL1 isoform X1 [K06619; EC 2.7.10.2]
* YWHAE (100975327): 14-3-3 protein epsilon isoform X1 [K06630]
* 100978515: 14-3-3 protein epsilon-like [K06630]
* 100987922: SH2B adapter protein 2 [K07193]
* SH2B2 (117981055): SH2B adapter protein 2 isoform X1 [K07193]
* IKBKB (100989390): inhibitor of nuclear factor kappa-B kinase subunit beta isoform X1 [K07209; EC 2.7.11.10]
* 100967833: LOW QUALITY PROTEIN: tyrosine-protein phosphatase non-receptor type 11-like [K07293; EC 3.1.3.48]
* PTPN11 (100970556): tyrosine-protein phosphatase non-receptor type 11 isoform X1 [K07293; EC 3.1.3.48]
* KRAS (100990801): GTPase KRas isoform X1 [K07827]
* NRAS (100970465): GTPase NRas isoform X2 [K07828]
* RAP1B (100995578): ras-related protein Rap-1b isoform X1 [K07836]
* RIPK2 (100986683): receptor-interacting serine\/threonine-protein kinase 2 [K08846; EC 2.7.11.1]
* MATK (100992660): megakaryocyte-associated tyrosine-protein kinase isoform X2 [K08888; EC 2.7.10.2]
* FOXO3 (100976373): forkhead box protein O3 [K09408]
* GAB1 (100990740): GRB2-associated-binding protein 1 isoform X2 [K09593]
* TP73 (100968381): tumor protein p73 isoform X2 [K10148]
* SORT1 (100974043): sortilin [K12388]
* 100986199: LOW QUALITY PROTEIN: neurotrophin-4 [K12457]
* NTF4 (129394720): neurotrophin-4 [K12457]
* ZNF274 (100975549): neurotrophin receptor-interacting factor homolog isoform X1 [K12458]
* SH2B3 (100972257): SH2B adaptor protein 1/3 [K12459]
* SH2B1 (100993034): SH2B adaptor protein 1/3 [K12459]
* KIDINS220 (100985723): ankyrin repeat-rich membrane spanning protein [K12460]
* FRS2 (100971618): fibroblast growth factor receptor substrate 2 [K12461]
* ARHGDIB (100978801): rho GDP-dissociation inhibitor 2 [K12462]
* ARHGDIA (100993463): rho GDP-dissociation inhibitor 1 isoform X3 [K12462]
* ARHGDIG (103784605): rho GDP-dissociation inhibitor 3 isoform X1 [K12462]
* PRDM4 (100967318): PR domain zinc finger protein 4 isoform X1 [K12463; EC 2.1.1.-]
* MAGED1 (100990748): melanoma-associated antigen D1 [K12464]
* BEX3 (100987914): protein BEX3 [K12465]
* IRS1 (100971596): insulin receptor substrate 1 [K16172]
* SHC2 (100974798): SHC-transforming protein 2 isoform X1 [K17447]
* SHC3 (100972624): SHC-transforming protein 3 isoform X2 [K17448]
* SHC4 (100991042): SHC-transforming protein 4 isoform X1 [K17449]

This pathway is Neurotrophin signaling pathway - Pan paniscus (bonobo).
KEGG pathway pps04722
Class: Organismal Systems > Nervous system
